A KEGG organism pathway
Organism: Heterobasidion irregulare (Eukaryotes > Fungi > Basidiomycetes > Agaricomycetes)
Projected from a reference pathway through KEGG orthologs, so not all of it need apply to this organism.
Only part of this genome's gene assignments is listed here.

[Reactions]
- D-erythro-3-Methylmalate <=> 2-Oxobutanoate. 2-Oxobutanoate + CO2 + NADH + H+ <=> D-erythro-3-Methylmalate + NAD+ (R00994, EC 1.1.1.85). Catalysed by 3-isopropylmalate dehydrogenase: HETIRDRAFT_449708.
- Pyruvate => (S)-2-Acetolactate. (S)-2-Acetolactate + CO2 <=> 2 Pyruvate (R00226, EC 2.2.1.6). Catalysed by acetolactate synthase I/II/III large subunit: HETIRDRAFT_471629; acetolactate synthase I/III small subunit: HETIRDRAFT_385602.
- (3S)-Citramalyl-CoA <=> Pyruvate. (3S)-Citramalyl-CoA <=> Acetyl-CoA + Pyruvate (R00237, EC 4.1.3.25). Catalysed by (S)-citramalyl-CoA lyase: HETIRDRAFT_439944.

This pathway is C5-Branched dibasic acid metabolism - Heterobasidion irregulare.
KEGG pathway hir00660
Class: Metabolism > Carbohydrate metabolism
